map04900 - Ostrinia nubilalis (European corn borer)
KEGG pathway onu04900
Organism: Ostrinia nubilalis (European corn borer) (Eukaryotes > Animals > Insects > Lepidoptera)
The steps and any description are KEGG's general ones. This genome's genes are matched to them by orthology.

[Genes]
Sptr (135078984): sepiapterin reductase [K00072; EC 1.1.1.153]
Dhpr (135079740): dihydropteridine reductase [K00357; EC 1.5.1.34]
ple (135086919): tyrosine 3-monooxygenase isoform X1 [K00501; EC 1.14.16.2]
Pi3K92E (135071685): phosphatidylinositol 4,5-bisphosphate 3-kinase catalytic subunit delta isoform [K00922; EC 2.7.1.153]
135072176: lipase 1-like [K01052; EC 3.1.1.13]
135075491: lipase 1-like [K01052; EC 3.1.1.13]
135075493: lipase 1-like [K01052; EC 3.1.1.13]
135075495: lipase 1-like [K01052; EC 3.1.1.13]
135075496: lipase 1-like [K01052; EC 3.1.1.13]
135075658: lipase 1-like [K01052; EC 3.1.1.13]
135077164: lipase 3-like [K01052; EC 3.1.1.13]
135077547: lipase 3-like [K01052; EC 3.1.1.13]
135079759: lipase 3-like [K01052; EC 3.1.1.13]
135079760: lipase 3-like [K01052; EC 3.1.1.13]
135080975: lipase 1-like [K01052; EC 3.1.1.13]
135081131: gastric triacylglycerol lipase-like [K01052; EC 3.1.1.13]
135081277: lipase 1-like [K01052; EC 3.1.1.13]
135086147: lipase 3-like [K01052; EC 3.1.1.13]
135086938: lipase 3-like [K01052; EC 3.1.1.13]
135087017: lipase 3-like [K01052; EC 3.1.1.13]
135079176: neuroendocrine convertase 1-like [K01359; EC 3.4.21.93]
Pu (135084676): GTP cyclohydrolase 1 isoform X1 [K01495; EC 3.5.4.16]
135087798: aromatic-L-amino-acid decarboxylase [K01593; EC 4.1.1.28, 4.1.1.105]
135087810: 3,4-dihydroxyphenylacetaldehyde synthase-like [K01593; EC 4.1.1.28, 4.1.1.105]
135088000: 3,4-dihydroxyphenylacetaldehyde synthase-like [K01593; EC 4.1.1.28, 4.1.1.105]
purple (135073291): 6-pyruvoyl tetrahydrobiopterin synthase [K01737; EC 4.2.3.12, 4.1.2.50]
Pi3K21B (135072614): phosphatidylinositol 3-kinase regulatory subunit gamma [K02649]
sgg (135078077): glycogen synthase kinase-3 beta isoform X1 [K03083; EC 2.7.11.26]
135071236: heat shock protein 68-like [K03283]
Hsc70-4 (135073703): heat shock 70 kDa protein cognate 4 [K03283]
135076797: heat shock protein 68-like [K03283]
135082551: heat shock protein 68-like [K03283]
135082636: heat shock protein 68-like [K03283]
135084032: heat shock protein 68-like [K03283]
135084214: heat shock protein 68-like [K03283]
135085415: heat shock 70 kDa protein-like [K03283]
Hsp83 (135084031): heat shock protein 83 [K04079]
135078113: dopamine D2-like receptor [K04145]
135078120: dopamine D2-like receptor [K04145]
NGR-A34 (135078965): neuropeptide receptor 22 [K04223]
NGR-A24 (135073754): tachykinin-like peptides receptor 99D [K04224]
NGR-A32 (135073999): tachykinin-like peptides receptor 86C [K04224]
NGR-A33 (135076891): tachykinin-like peptides receptor 86C isoform X1 [K04224]
Lgr1 (135075463): lutropin-choriogonadotropic hormone receptor-like [K04249]
Dsor1 (135079383): dual specificity mitogen-activated protein kinase kinase dSOR1 [K04368; EC 2.7.12.2]
rl (135072001): mitogen-activated protein kinase 1 [K04371; EC 2.7.11.24]
crc (135077499): activating transcription factor of chaperone isoform X1 [K04374]
hop (135079882): tyrosine-protein kinase hopscotch [K04447; EC 2.7.10.2]
Jra (135080111): transcription factor Jun [K04448]
Akt (135077947): RAC-beta serine/threonine-protein kinase isoform X1 [K04456; EC 2.7.11.1]
135073505: histone lysine acetyltransferase CREBBP-like [K04498; EC 2.3.1.48]
Med (135081603): mothers against decapentaplegic homolog 4 [K04501]
Galphao (135080052): guanine nucleotide-binding protein G(o) subunit alpha isoform X1 [K04534]
Gbeta13F (135084165): guanine nucleotide-binding protein G(I)/G(S)/G(T) subunit beta-1 [K04536]
Gbeta5 (135079791): guanine nucleotide-binding protein subunit beta-5 [K04539]
Ggamma1 (135076232): guanine nucleotide-binding protein subunit gamma-1 [K04543]
Ggamma30A (135074378): guanine nucleotide-binding protein subunit gamma-e [K04547]
Dh44-R2 (135080226): diuretic hormone receptor [K04578]
Galphas (135082786): guanine nucleotide-binding protein G(s) subunit alpha [K04632]
Galphaq (135073850): G protein alpha q subunit isoform X1 [K04634]
sax (135083095): uncharacterized protein LOC135083095 [K04675; EC 2.7.11.30]
SOCS2-12 (135074451): suppressor of cytokine signaling 2-like isoform X1 [K04695]
135084299: muscle calcium channel subunit alpha-1-like isoform X1 [K04851]
135084313: muscle calcium channel subunit alpha-1-like [K04851]
Ca-alpha1T (135074658): voltage-dependent T-type calcium channel subunit alpha-1G [K04854]
slo (135073741): calcium-activated potassium channel slowpoke isoform X1 [K04936]
trp (135081080): transient receptor potential protein isoform X1 [K04967]
135073330: gamma-aminobutyric acid receptor alpha-like [K05175]
Lcch3 (135073445): gamma-aminobutyric acid receptor subunit beta-like [K05181]
rdl1 (135086508): gamma-aminobutyric acid receptor subunit beta isoform X1 [K05181]
RDL2 (135087123): gamma-aminobutyric acid receptor subunit beta-like isoform X1 [K05181]
135086500: glutamate receptor 1-like [K05199]
Nmdar1 (135081566): glutamate [NMDA] receptor subunit 1 [K05208]
Nmdar2 (135077579): glutamate receptor ionotropic, NMDA 2B [K05210]
135071095: glutamate receptor ionotropic, NMDA 3A-like isoform X1 [K05213]
135081197: uncharacterized protein LOC135081197 isoform X1 [K05231]
Plc21C (135072787): 1-phosphatidylinositol 4,5-bisphosphate phosphodiesterase classes I and II [K05858; EC 3.1.4.11]
norpA (135078112): 1-phosphatidylinositol 4,5-bisphosphate phosphodiesterase isoform X1 [K05858; EC 3.1.4.11]
CrebB (135071835): cyclic AMP response element-binding protein B isoform X1 [K05870]
HDAC1 (135077474): histone deacetylase HDAC1 [K06067; EC 3.5.1.98]
Hsl (135078029): hormone-sensitive lipase [K07188; EC 3.1.1.79]
SREBP (135073241): sterol regulatory element-binding protein 1 isoform X1 [K07197]
TOR1 (135078957): serine/threonine-protein kinase mTor-like [K07203; EC 2.7.11.1]
mTor (135078996): serine/threonine-protein kinase mTOR [K07203; EC 2.7.11.1]
135082628: tubulin beta chain-like [K07375]
135082936: tubulin beta-1 chain [K07375]
135082941: tubulin beta-1 chain-like [K07375]
135084277: tubulin beta chain [K07375]
135085291: tubulin beta chain-like [K07375]
135085298: tubulin beta chain-like isoform X1 [K07375]
135085320: tubulin beta chain-like isoform X1 [K07375]
135085340: tubulin beta-4B chain-like [K07375]
135085345: tubulin beta-4B chain [K07375]
135072139: Ca(2+)/calmodulin-responsive adenylate cyclase-like [K08041; EC 4.6.1.1]
135077388: adenylate cyclase type 2-like [K08042; EC 4.6.1.1]
Ac3 (135087911): adenylate cyclase type 3 [K08043; EC 4.6.1.1]
135086780: adenylate cyclase type 6-like [K08045; EC 4.6.1.1]
Adcy8 (135078968): adenylyl cyclase 78C [K08048; EC 4.6.1.1]
Ac13E (135073324): adenylate cyclase type 9 [K08049; EC 4.6.1.1]
kar (135076238): monocarboxylate transporter 10 [K08187]
Hr38 (135087801): probable nuclear hormone receptor HR38 [K08558]
CrebA (135073354): cyclic AMP response element-binding protein A [K09048]
135079374: uncharacterized protein LOC135079374 isoform X1 [K09048]
Gata-beta (135085590): transcription factor BCFI-like isoform X1 [K09183]
135080833: thyroid transcription factor 1-like [K09342]
Lim3 (135088156): LIM/homeobox protein Lhx3 [K09374]
135086660: forkhead box protein L2-like isoform X1 [K09405]
cycD (135073604): G1/S-specific cyclin-D2-like [K10151]
Stat92E (135085250): signal transducer and activator of transcription 5B [K11224]
tai (135087835): uncharacterized protein LOC135087835 isoform X1 [K11255]
135079824: estradiol 17-beta-dehydrogenase 8 [K13370; EC 1.1.1.62, 1.1.1.239]
Duox (135075169): dual oxidase isoform X1 [K13411; EC 1.6.3.1, 1.11.1.-]
135076999: activin receptor type-2A-like [K13596; EC 2.7.11.30]
SCRB4 (135072727): protein peste-like [K13885]
135077046: scavenger receptor class B member 1-like [K13885]
135077048: scavenger receptor class B member 1-like [K13885]
135085669: lysosome membrane protein 2-like isoform X1 [K13885]
dsb (135085673): scavenger receptor class B member 1 [K13885]
135085736: lysosome membrane protein 2-like [K13885]
135085749: scavenger receptor class B member 1-like [K13885]
emp (135085809): scavenger receptor class B member 1 [K13885]
MED1 (135075376): mediator of RNA polymerase II transcription subunit 1-like [K15144]
MED14 (135083054): mediator of RNA polymerase II transcription subunit 14 [K15156]
chico (135078742): insulin receptor substrate 1 [K16172]
grn (135071198): GATA-binding factor C-like isoform X1 [K17894]
Actbeta (135078328): inhibin beta chain-like [K22687]
Smox (135084865): mothers against decapentaplegic homolog 3 [K23605]
